# LYSET
Organism: Homo sapiens
Evidence: text mining, prediction, high-throughput screens or automatic expansion of pathway diagrams; not curated as such by hand
Identifier: Q8N6I4
Protein name: Lysosomal enzyme trafficking factor

Text-mined or predicted regulation:
1. Transcription factors without a cited paper, each regulates transcription of LYSET: E2F4, EGR1, MITF, STAT1, TFAP2C [PAZAR, DoRothEA confidence D]